Pathway: D-Amino acid metabolism - Setaria italica (foxtail millet)
KEGG pathway sita00470
Organism: Setaria italica (foxtail millet) (Eukaryotes > Plants > Monocots > Grass family)
Derived from the reference map by orthology, which does not show that the pathway is active here.
Class: Metabolism > Metabolism of other amino acids

[Reactions]
- L-Serine <=> D-Serine (R00589, EC 5.1.1.18). Catalysed by serine racemase: 101775337.
- D-Cysteine => Pyruvate. D-Cysteine + H2O <=> Hydrogen sulfide + Ammonia + Pyruvate (R01874, EC 4.4.1.15). Catalysed by D-cysteine desulfhydrase: 101763021, 101785809.
- LL-2,6-Diaminoheptanedioate <=> meso-2,6-Diaminoheptanedioate (R02735, EC 5.1.1.7). Catalysed by diaminopimelate epimerase: 101786558.
- meso-2,6-Diaminoheptanedioate => L-Lysine. meso-2,6-Diaminoheptanedioate <=> L-Lysine + CO2 (R00451, EC 4.1.1.20). Catalysed by diaminopimelate decarboxylase: 101753783.
